Organism: Elaeis guineensis
Source: OilpalmCyc enzyme list, placed on PMN pathways by enzyme name (computationally predicted pathway/genome database)

Reactions in order:
1. hν [cytosol] + 2 plastoquinone + 4 H+ [out] + 2 H2O [in] => 2 plastoquinol + 4 H+ [in] + dioxygen [in] (EC 1.10.3.9)
   enzyme: photosystem II, encoded by p5.00_sc00103_p0020, p5.00_sc00045_p0078, p5.00_sc00017_p0063, p5.00_sc00025_p0150, p5.00_sc00324_p0001, p5.00_sc00027_p0137, p5.00_sc00004_p0044, p5.00_sc00004_p0045, p5.00_sc00511_p0002, p5.00_sc00038_p0129, p5.00_sc00038_p0187
2. a plastoquinol + 2 oxidized plastocyanin [in] + 2 H+ [out] => a plastoquinone + 4 H+ [in] + 2 reduced plastocyanin [in] (EC 7.1.1.6)
   enzyme: plastoquinol-plastocyanin reductase, encoded by p5.00_sc00175_p0031
3. hν [cytosol] + a reduced plastocyanin [in] + an oxidized ferredoxin [iron-sulfur] cluster [out] => an oxidized plastocyanin [in] + a reduced ferredoxin [iron-sulfur] cluster [out] (EC 1.97.1.12)
   enzyme: photosystem I, encoded by p5.00_sc17626_p0001, p5.00_sc00161_p0009, p5.00_sc00012_p0090, p5.00_sc00185_p0005, p5.00_sc00198_p0039, p5.00_sc00002_p0456, p5.00_sc00360_p0023
4. NADP+ [out] + H+ [out] + 2 reduced ferredoxin [iron-sulfur] cluster [out] <=> 2 oxidized ferredoxin [iron-sulfur] cluster [out] + NADPH [out] (EC 1.18.1.2)
   no enzyme is linked to this step in the database
5. glycerone phosphate + D-glyceraldehyde 3-phosphate <=> β-D-fructofuranose 1,6-bisphosphate (EC 4.1.2.13)
   enzyme: fructose-bisphosphate aldolase, encoded by p5.00_sc00045_p0200, p5.00_sc00130_p0066, p5.00_sc00137_p0010, p5.00_sc00058_p0057, p5.00_sc00012_p0031, p5.00_sc00068_p0025, p5.00_sc00012_p0176, p5.00_sc00016_p0215, p5.00_sc00019_p0013, p5.00_sc00084_p0085, p5.00_sc00001_p0681, p5.00_sc00026_p0011, p5.00_sc00004_p0188
   follows step 13
6. β-D-fructofuranose 1,6-bisphosphate + H2O => β-D-fructofuranose 6-phosphate + phosphate (EC 3.1.3.11; location: periplasm (sensu Gram-negative Bacteria), cytosol)
   enzyme: fructose-1,6-bisphosphatase, encoded by p5.00_sc00010_p0167, p5.00_sc00080_p0081, p5.00_sc01038_p0004, p5.00_sc00043_p0040
7. β-D-fructofuranose 6-phosphate + D-glyceraldehyde 3-phosphate <=> D-erythrose 4-phosphate + D-xylulose 5-phosphate (EC 2.2.1.1)
   enzyme: transketolase, encoded by p5.00_sc00062_p0047, p5.00_sc00013_p0005, p5.00_sc00085_p0065
8. D-xylulose 5-phosphate <=> D-ribulose 5-phosphate (EC 5.1.3.1)
   enzyme: ribulose-phosphate 3-epimerase, encoded by p5.00_sc00149_p0033, p5.00_sc00091_p0034
   follows step 16
9. D-ribulose 5-phosphate + ATP => H+ + D-ribulose-1,5-bisphosphate + ADP (EC 2.7.1.19)
   enzyme: phosphoribulokinase, encoded by p5.00_sc00119_p0028, p5.00_sc00075_p0034, p5.00_sc00002_p0049
   follows step 17
10. D-ribulose-1,5-bisphosphate + CO2 + H2O => 2 3-phospho-D-glycerate + 2 H+ (EC 4.1.1.39)
   enzyme: ribulose bisphosphate carboxylase, encoded by p5.00_sc00058_p0031, p5.00_sc00001_p0744, p5.00_sc00042_p0089
11. 3-phospho-D-glycerate + ATP <=> 3-phospho-D-glyceroyl phosphate + ADP (EC 2.7.2.3)
   enzyme: phosphoglycerate kinase, encoded by p5.00_sc00127_p0046, p5.00_sc00010_p0129, p5.00_sc00072_p0064, p5.00_sc00072_p0066, p5.00_sc00379_p0002, p5.00_sc00379_p0003
12. 3-phospho-D-glyceroyl phosphate + NADPH + H+ => D-glyceraldehyde 3-phosphate + phosphate + NADP+ (EC 1.2.1.13)
   enzyme: glyceraldehyde-3-phosphate dehydrogenase, encoded by p5.00_sc04240_p0001, p5.00_sc00046_p0017, p5.00_sc04312_p0001, p5.00_sc00010_p0140, p5.00_sc00177_p0028, p5.00_sc00177_p0029, p5.00_sc00262_p0007, p5.00_sc00495_p0002, p5.00_sc00034_p0184, p5.00_sc00006_p0020, p5.00_sc00042_p0121
13. D-glyceraldehyde 3-phosphate <=> glycerone phosphate (EC 5.3.1.1)
   enzyme: triose-phosphate isomerase, encoded by p5.00_sc00069_p0064, p5.00_sc00013_p0162, p5.00_sc00014_p0040, p5.00_sc00003_p0027, p5.00_sc00099_p0042
14. D-sedoheptulose 1,7-bisphosphate <=> glycerone phosphate + D-erythrose 4-phosphate (EC 4.1.2.13)
   no enzyme is linked to this step in the database
15. H2O + D-sedoheptulose 1,7-bisphosphate => D-sedoheptulose 7-phosphate + phosphate (EC 3.1.3.37)
   enzyme: sedoheptulose bisphosphatase, encoded by p5.00_sc00084_p0053, p5.00_sc00020_p0219
16. D-sedoheptulose 7-phosphate + D-glyceraldehyde 3-phosphate <=> D-ribose 5-phosphate + D-xylulose 5-phosphate (EC 2.2.1.1)
   enzyme: transketolase, encoded by p5.00_sc00062_p0047, p5.00_sc00013_p0005, p5.00_sc00085_p0065
17. D-ribose 5-phosphate <=> D-ribulose 5-phosphate (EC 5.3.1.6)
   enzyme: ribose-5-phosphate isomerase, encoded by p5.00_sc00127_p0091, p5.00_sc00058_p0047, p5.00_sc00008_p0081, p5.00_sc00008_p0147, p5.00_sc00061_p0002, p5.00_sc00061_p0032, p5.00_sc00061_p0033, p5.00_sc00068_p0087, p5.00_sc00069_p0028, p5.00_sc00208_p0018, p5.00_sc00095_p0057, p5.00_sc00095_p0058

Genes (83): p5.00_sc00103_p0020, p5.00_sc00045_p0078, p5.00_sc00017_p0063, p5.00_sc00025_p0150, p5.00_sc00324_p0001, p5.00_sc00027_p0137, p5.00_sc00004_p0044, p5.00_sc00004_p0045, p5.00_sc00511_p0002, p5.00_sc00038_p0129, p5.00_sc00038_p0187, p5.00_sc00175_p0031, p5.00_sc17626_p0001, p5.00_sc00161_p0009, p5.00_sc00012_p0090, p5.00_sc00185_p0005, p5.00_sc00198_p0039, p5.00_sc00002_p0456, p5.00_sc00360_p0023, p5.00_sc00045_p0200, p5.00_sc00130_p0066, p5.00_sc00137_p0010, p5.00_sc00058_p0057, p5.00_sc00012_p0031, p5.00_sc00068_p0025, p5.00_sc00012_p0176, p5.00_sc00016_p0215, p5.00_sc00019_p0013, p5.00_sc00084_p0085, p5.00_sc00001_p0681, p5.00_sc00026_p0011, p5.00_sc00004_p0188, p5.00_sc00010_p0167, p5.00_sc00080_p0081, p5.00_sc01038_p0004, p5.00_sc00043_p0040, p5.00_sc00062_p0047, p5.00_sc00013_p0005, p5.00_sc00085_p0065, p5.00_sc00149_p0033, p5.00_sc00091_p0034, p5.00_sc00119_p0028, p5.00_sc00075_p0034, p5.00_sc00002_p0049, p5.00_sc00058_p0031, p5.00_sc00001_p0744, p5.00_sc00042_p0089, p5.00_sc00127_p0046, p5.00_sc00010_p0129, p5.00_sc00072_p0064, p5.00_sc00072_p0066, p5.00_sc00379_p0002, p5.00_sc00379_p0003, p5.00_sc04240_p0001, p5.00_sc00046_p0017, p5.00_sc04312_p0001, p5.00_sc00010_p0140, p5.00_sc00177_p0028, p5.00_sc00177_p0029, p5.00_sc00262_p0007, p5.00_sc00495_p0002, p5.00_sc00034_p0184, p5.00_sc00006_p0020, p5.00_sc00042_p0121, p5.00_sc00069_p0064, p5.00_sc00013_p0162, p5.00_sc00014_p0040, p5.00_sc00003_p0027, p5.00_sc00099_p0042, p5.00_sc00084_p0053, p5.00_sc00020_p0219, p5.00_sc00127_p0091, p5.00_sc00058_p0047, p5.00_sc00008_p0081, p5.00_sc00008_p0147, p5.00_sc00061_p0002, p5.00_sc00061_p0032, p5.00_sc00061_p0033, p5.00_sc00068_p0087, p5.00_sc00069_p0028, p5.00_sc00208_p0018, p5.00_sc00095_p0057, p5.00_sc00095_p0058

This is the pathway oxygenic photosynthesis

Identifier: PHOTOALL-PWY
Synonyms: C3 photosynthesis
Pathway class: Photosynthesis
Sub-pathways: Calvin-Benson-Bassham cycle; photosynthesis light reactions
Linked pathways: CO2 -> CO2 input
Expected taxonomic range: Glaucocystophyceae; Haptophyceae; Rhizaria; stramenopiles; Cryptophyta; Euglenozoa; Rhodophyta; Cyanobacteriota; Viridiplantae

Summary (from the reference record of this pathway):
Photosynthesis is a process in which energy from sunlight is harvested and used to fix CO2 into carbohydrates. Photosynthesis occurrs in bacteria, algae, phytoplankton and higher plants. During photosynthesis the solar energy is trapped by light-harvesting complexes, and used to split a donor molecule, generating high potential electrons that are channeled to NADP+, forming NADPH, which can be used to reduce CO2.

In oxygenic photosynthesis the donor molecule is water, resulting in the release of molecular dioxygen. Some bacteria perform anoxygenic photosynthesis, in which different donor molecules are used for production of high potential electrons. An example are phototrophic sufur bacteria, which use sulfide, releasing molecular sulfur as a by-product.

Photosynthesis is divided into two general subprocesses: the "light reactions" and the "dark reactions". The light reactions comprise the trapping of sunlight, the production of NADPH and ATP, and the release of molecular dioxygen (see photosynthesis light reactions).

The dark reactions, better known as the Calvin-Benson-Bassham cycle, comprise of the use of NADPH and ATP to fix CO2 and produce carbohydrates.
